LPS lipid A biosynthesis in Engelhardtia mirabilis

Class: Bacterial outer membrane biogenesis. Proteins placed by automatic annotation (unreviewed entries).

Member: glucosamine-1-phosphate N-acetyltransferase (EC 2.3.1.157); UDP-N-acetylglucosamine diphosphorylase (EC 2.7.7.23). Genes: glmU (Pla133_40110, A0A518BPK9)
  alpha-D-glucosamine 1-phosphate + acetyl-CoA = N-acetyl-alpha-D-glucosamine 1-phosphate + CoA + H(+) [RHEA:13725]
  N-acetyl-alpha-D-glucosamine 1-phosphate + UTP + H(+) = UDP-N-acetyl-alpha-D-glucosamine + diphosphate [RHEA:13509]
Member: UDP-3-O-(3-hydroxymyristoyl)glucosamine N-acyltransferase (EC 2.3.1.191). Genes: lpxD (Pla133_40020, A0A518BPI3)
  a UDP-3-O-[(3R)-3-hydroxyacyl]-alpha-D-glucosamine + a (3R)-hydroxyacyl-[ACP] = a UDP-2-N,3-O-bis[(3R)-3-hydroxyacyl]-alpha-D-glucosamine + holo-[ACP] + H(+) [RHEA:53836]
